Lipid metabolism > fatty acid biosynthesis > mitochondrial fatty acid synthase (mtFAS) system > malonyl-CoA synthetase (mtMCS)
Actinidia chinensis, MapMan bin assignment (PLAZA 5.0)

Identifier: 5.1.5.3
Parent bin: Lipid metabolism > fatty acid biosynthesis > mitochondrial fatty acid synthase (mtFAS) system

Genes assigned to this bin (1):
- Actinidia21686
